Organism: Aeromonas dhakensis. Proteins placed by automatic annotation (unreviewed entries).

Sub-pathway: D-alanine from L-alanine
Step 1 of 1: alanine racemase (EC 5.1.1.1). Genes: HMPREF1171_01644 (K1J9W8), HMPREF1171_02536 (K1JHJ4)
  L-alanine = D-alanine [RHEA:20249]

Pathway: D-alanine biosynthesis (amino-acid biosynthesis) in Aeromonas dhakensis.
